Selenocysteinyl-tRNA(Sec) biosynthesis in Caloranaerobacter azorensis DSM 13643

Class: Aminoacyl-tRNA biosynthesis. Proteins placed by automatic annotation (unreviewed entries).

Sub-pathway: L-seryl-tRNA(Sec) from L-serine and tRNA(Sec)
Step 1 of 1: serine--tRNA ligase (EC 6.1.1.11). Genes: serS (SAMN02745135_02467, A0A1M5WGP1)
  tRNA(Ser) + L-serine + ATP = L-seryl-tRNA(Ser) + AMP + diphosphate + H(+) [RHEA:12292]
  tRNA(Sec) + L-serine + ATP = L-seryl-tRNA(Sec) + AMP + diphosphate + H(+) [RHEA:42580]

Sub-pathway: selenocysteinyl-tRNA(Sec) from L-seryl-tRNA(Sec) (bacterial route)
Step 1 of 1: L-seryl-tRNA(Sec) selenium transferase (EC 2.9.1.1). Genes: selA (SAMN02745135_01006, A0A1M5TGX5)
  L-seryl-tRNA(Sec) + selenophosphate + H(+) = L-selenocysteinyl-tRNA(Sec) + phosphate [RHEA:22728]
